One subsystem of EMBL GEMs Dyadobacter crusticola DSM 16708, a genome-scale metabolic model of Dyadobacter crusticola DSM 16708: 12 reactions and 22 genes.
The model file names no subsystems; reactions are grouped by the subsystem or pathway that their identifiers have in BiGG, VMH, KEGG or MetaCyc, so a group may be only a fragment of its pathway.

1. Cytochrome oxidase bo3 (ubiquinol-8: 4 protons) (periplasm)
   4 H+ [cytosol] + 0.5 O2 [cytosol] + Ubiquinol-8 [cytosol] => H2O [cytosol] + Ubiquinone-8 [cytosol] + 4 H+ [periplasm]

2. Glucose dehydrogenase (ubiquinone-8 as acceptor)
   Ubiquinone-8 [cytosol] + D-Glucose [extracellular space] + H2O [extracellular space] => Ubiquinol-8 [cytosol] + D-Gluconate [extracellular space] + H+ [extracellular space]
   Genes: WP_031527195.1

3. Glucose dehydrogenase (ubiquinone-8 as acceptor) (periplasm)
   Ubiquinone-8 [cytosol] + D-Glucose [periplasm] + H2O [periplasm] => Ubiquinol-8 [cytosol] + D-Gluconate [periplasm] + H+ [periplasm]
   Genes: WP_031526032.1 or WP_031527195.1 or WP_031530364.1 or WP_084165849.1

4. L-Lactate dehydrogenase (ubiquinone), EC 1.1.2.3
   L-Lactate + Ubiquinone-8 => Pyruvate + Ubiquinol-8  (cytosol)
   Genes: WP_031527568.1 and WP_031527570.1 and WP_031527571.1

5. L-Lactate dehydrogenase (menaquinone), EC 1.1.2.3
   L-Lactate + Menaquinone 8 => Menaquinol 8 + Pyruvate  (cytosol)
   Genes: WP_031527568.1 and WP_031527570.1 and WP_031527571.1

6. NADH dehydrogenase (menaquinone-8 & 0 protons)
   H+ + Menaquinone 8 + NADH => Menaquinol 8 + NAD+  (cytosol)
   Genes: WP_031526683.1

7. NADH dehydrogenase (ubiquinone-8 )
   H+ + NADH + Ubiquinone-8 => NAD+ + Ubiquinol-8  (cytosol)
   Genes: WP_031526683.1 or WP_031527251.1 or WP_031528257.1

8. NADH dehydrogenase (demethylmenaquinone-8 & 0 protons)
   2-Demethylmenaquinone 8 + H+ + NADH => 2-Demethylmenaquinol 8 + NAD+  (cytosol)
   Genes: WP_031526683.1

9. NADPH Quinone Reductase (Ubiquinone-8)
   H+ + NADPH + Ubiquinone-8 => NADP+ + Ubiquinol-8  (cytosol)
   Genes: WP_031529073.1

10. Nitrite Reductase (NADH), EC 1.7.1.4
   5 H+ + 3 NADH + Nitrite => 2 H2O + 3 NAD+ + Ammonium  (cytosol)
   Genes: WP_031526338.1 and WP_031526339.1

11. QRr
   H+ + NADPH + Ubiquinone => NADP+ + Ubiquinol  (cytosol)
   Genes: WP_031528234.1

12. Thioredoxin reductase (NADPH), EC 1.8.1.9
   H+ + NADPH + Oxidized thioredoxin => NADP+ + Reduced thioredoxin  (cytosol)
   Genes: WP_031526912.1 or WP_031526961.1 or WP_031527108.1 or WP_031527145.1 or WP_031527699.1 or WP_031529734.1 or (WP_031527084.1 and WP_031527699.1) or (WP_031527699.1 and WP_031530404.1)

Subsystem: Oxidative Phosphorylation